Organism: Zostera marina
Source: MapMan bin assignment (PLAZA 5.0)

Genes assigned to this bin (1):
- Zosma02g07040

MapMan bin: Cell wall organisation > cellulose > cellulose synthase complex (CSC) > microtubule-dependent CSC insertion > microtubule-interacting protein (CC)
Identifier: 21.1.1.4.1
Parent bin: Cell wall organisation > cellulose > cellulose synthase complex (CSC) > microtubule-dependent CSC insertion
